Glycolysis in Suicoccus acidiformans ZY16052

Genome GCF_003546865.1 (Bacilli); 12 of 18 orthologous groups present.

- Pgi, Glucose-6-phosphate isomerase (COG0166; EC 5.3.1.9): CL176_RS03985 (WP_118990171.1, 447 aa)
  alpha-D-glucose 6-phosphate = beta-D-fructose 6-phosphate
- PfkA, 6-phosphofructokinase, ATP- or PPi-dependent (COG0205; EC 2.7.1.11;EC 2.7.1.90): CL176_RS01840 (WP_118989782.1, 308 aa), CL176_RS07575 (WP_118990760.1, 324 aa)
  beta-D-fructose 6-phosphate + ATP = beta-D-fructose 1,6-bisphosphate + ADP + H(+); beta-D-fructose 6-phosphate + diphosphate = beta-D-fructose 1,6-bisphosphate + phosphate + H(+)
- RbsK, 6-phosphofructokinase, ribokinase family (COG0524; EC 2.7.1.11): CL176_RS01940 (WP_118989800.1, 318 aa), CL176_RS02290 (WP_118989869.1, 275 aa), CL176_RS02715 (WP_118989944.1, 322 aa), CL176_RS08760 (WP_118990969.1, 296 aa), CL176_RS11645 (WP_118991440.1, 292 aa)
  beta-D-fructose 6-phosphate + ATP = beta-D-fructose 1,6-bisphosphate + ADP + H(+)
- Fba, Fructose bisphosphate aldolase, class II (COG0191; EC 4.1.2.13): CL176_RS00475 (WP_118989549.1, 287 aa), CL176_RS02725 (WP_118989945.1, 282 aa)
  beta-D-fructose 1,6-bisphosphate = D-glyceraldehyde 3-phosphate + dihydroxyacetone phosphate
- Fba1, Fructose bisphosphate aldolase, class I (COG3588; EC 4.1.2.13): CL176_RS08720 (WP_118991611.1, 296 aa)
  beta-D-fructose 1,6-bisphosphate = D-glyceraldehyde 3-phosphate + dihydroxyacetone phosphate
- TpiA, Triosephosphate isomerase (COG0149; EC 5.3.1.1): CL176_RS03485 (WP_118990081.1, 252 aa)
  D-glyceraldehyde 3-phosphate = dihydroxyacetone phosphate
- GapA, Glyceraldehyde-3-phosphate dehydrogenase (COG0057; EC 1.2.1.12): CL176_RS03475 (WP_118990079.1, 334 aa)
  D-glyceraldehyde 3-phosphate + phosphate + NAD(+) = (2R)-3-phospho-glyceroyl phosphate + NADH + H(+)
- Pgk, 3-phosphoglycerate kinase (COG0126; EC 2.7.2.3): CL176_RS03480 (WP_118990080.1, 396 aa)
  (2R)-3-phosphoglycerate + ATP = (2R)-3-phospho-glyceroyl phosphate + ADP
- GpmA, Phosphoglycerate mutase, BPG-dependent (COG0588; EC 5.4.2.11): CL176_RS11055 (WP_118991330.1, 230 aa)
  (2R)-2-phosphoglycerate = (2R)-3-phosphoglycerate
- GpmI, Phosphoglycerate mutase, BPG-independent (COG0696; EC 5.4.2.12): CL176_RS03490 (WP_118990082.1, 510 aa)
  (2R)-2-phosphoglycerate = (2R)-3-phosphoglycerate
- Eno, Enolase (COG0148; EC 4.2.1.11): CL176_RS03495 (WP_118990083.1, 432 aa)
  (2R)-2-phosphoglycerate = phosphoenolpyruvate + H2O
- PykF, Pyruvate kinase (COG0469; EC 2.7.1.40): CL176_RS07570 (WP_118990759.1, 585 aa), CL176_RS08615 (WP_118990947.1, 391 aa)
  pyruvate + ATP = phosphoenolpyruvate + ADP + H(+)
Not found in this genome: Glk (COG0837), Hxk (COG5026), OxdD (COG2140), Pfk2 (COG4809), FbaB (COG1830), ApgM (COG3635)
